D-glycero-D-manno-heptose 7-phosphate biosynthesis in Pseudomonas tritici

Class: Carbohydrate biosynthesis. Proteins placed by automatic annotation (unreviewed entries).

Sub-pathway: D-glycero-alpha-D-manno-heptose 7-phosphate and D-glycero-beta-D-manno-heptose 7-phosphate from sedoheptulose 7-phosphate
Step 1 of 1: D-sedoheptulose-7-phosphate isomerase (EC 5.3.1.28). Genes: gmhA (HU722_0005875, A0A8H9YUL3)
  2 D-sedoheptulose 7-phosphate = D-glycero-alpha-D-manno-heptose 7-phosphate + D-glycero-beta-D-manno-heptose 7-phosphate [RHEA:27489]
